MapMan bin: Vesicle trafficking > retrograde trafficking > Coat protein I (COPI) coatomer machinery > coat protein recruiting > ARF-GTPase activities > ARF-GTPase *(ARF1)
Species: Solanum tuberosum
Database: MapMan bin assignment (Mercator4 v7, UniTato)
Identifier: 22.2.1.2.1.1
Parent bin: Vesicle trafficking > retrograde trafficking > Coat protein I (COPI) coatomer machinery > coat protein recruiting > ARF-GTPase activities

Genes assigned to this bin (8):
Soltu.DM.01G040610 Soltu.DM.04G014230 Soltu.DM.02G028230 Soltu.DM.12G001880 Soltu.DM.01G003520 Soltu.DM.01G040620 Soltu.DM.01G018210 Soltu.DM.05G009030
